Inositol phosphate metabolism - Malaciobacter canalis
KEGG pathway acaa00562
Organism: Malaciobacter canalis (Prokaryotes > Bacteria > Campylobacterota > Malaciobacter)
Derived from the reference map by orthology, which does not show that the pathway is active here.
Class: Metabolism > Carbohydrate metabolism

Reactions:
1D-myo-Inositol 3-phosphate => myo-Inositol. 1D-myo-Inositol 3-phosphate + H2O <=> myo-Inositol + Orthophosphate (R01187, EC 3.1.3.25). Catalysed by myo-inositol-1(or 4)-monophosphatase: ACAN_1983, suhB (ACAN_0602).
Inositol 1-phosphate => myo-Inositol. Inositol 1-phosphate + H2O <=> myo-Inositol + Orthophosphate (R01185, EC 3.1.3.25). Catalysed by myo-inositol-1(or 4)-monophosphatase: ACAN_1983, suhB.
Glycerone phosphate => D-Glyceraldehyde 3-phosphate. D-Glyceraldehyde 3-phosphate <=> Glycerone phosphate (R01015, EC 5.3.1.1). Catalysed by triosephosphate isomerase (TIM): tpiA (ACAN_0340).
myo-Inositol 4-phosphate => myo-Inositol. myo-Inositol 4-phosphate + H2O <=> myo-Inositol + Orthophosphate (R01186, EC 3.1.3.25). Catalysed by myo-inositol-1(or 4)-monophosphatase: ACAN_1983, suhB.
